XMP biosynthesis via de novo pathway in Streptomyces caeruleatus

Class: Purine metabolism. Proteins placed by automatic annotation (unreviewed entries).

Sub-pathway: XMP from IMP
Step 1 of 1: IMP dehydrogenase (EC 1.1.1.205). Genes: guaB (AQJ67_26505, A0A101TUR0)
  IMP + NAD(+) + H2O = XMP + NADH + H(+) [RHEA:11708]
